One subsystem of AGORA2 Anaerostipes hadrus ERR2221199, a genome-scale metabolic model of Anaerostipes hadrus ERR2221199, version 2.01: 15 reactions and 10 genes.

1. L-aspartate oxidase, EC 1.4.3.16
   L-aspartate + H2O + O2 => Hydrogen peroxide + Ammonium + Oxaloacetate  (cytosol)
   Genes: ERR2221199.contigs.RAST.CDS.778

2. L-aspartate oxidase, EC 1.4.3.16
   L-aspartate + Fumarate => H+ + Iminoaspartate + Succinate  (cytosol)

3. quinolinate synthase, EC 4.1.99.-
   Dihydroxyacetone phosphate + Iminoaspartate => 2 H2O + phosphate + quinolinate(2-)  (cytosol)
   Genes: ERR2221199.contigs.RAST.CDS.777

4. Nicotinate-Nucleotide Diphosphorylase (Carboxylating), EC 2.4.2.19
   2 H+ + 5-Phospho-alpha-D-ribose 1-diphosphate + quinolinate(2-) => CO2 + Nicotinate D-ribonucleotide + Diphosphate  (cytosol)
   Genes: ERR2221199.contigs.RAST.CDS.779

5. Nicotinate-Nucleotide Adenylyltransferase, EC 2.7.7.1, 2.7.7.18
   ATP + H+ + Nicotinate D-ribonucleotide => Deamino-NAD+ + Diphosphate  (cytosol)
   Genes: ERR2221199.contigs.RAST.CDS.1749

6. NAD synthase (nh3), EC 6.3.1.5, 6.3.5.1
   ATP + Deamino-NAD+ + Ammonium => AMP + H+ + NAD+ + Diphosphate  (cytosol)
   Genes: ERR2221199.contigs.RAST.CDS.2040

7. NAD Synthase (Glutamine-Hydrolysing), EC 6.3.5.1
   ATP + Deamino-NAD+ + L-glutamine + H2O => AMP + L-glutamate + H+ + NAD+ + Diphosphate  (cytosol)
   Genes: ERR2221199.contigs.RAST.CDS.2040

8. Nicotinate-nucleotide dimethylbenzimidazole phosphoribosyltransferase, EC 2.4.2.21
   5,6-Dimethylbenzimidazole + Nicotinate D-ribonucleotide => N1-(5-Phospho-alpha-D-ribosyl)-5,6-dimethylbenzimidazole + H+ + Nicotinate  (cytosol)

9. NAPRTase, EC 2.4.2.11
   H+ + Nicotinate + 5-Phospho-alpha-D-ribose 1-diphosphate => Nicotinate D-ribonucleotide + Diphosphate  (cytosol)
   Genes: ERR2221199.contigs.RAST.CDS.1032

10. nucleotide phosphatase, EC 2.4.2.1
   H+ + Nicotinate + alpha-D-Ribose 1-phosphate <=> Nicotinate D-ribonucleoside + phosphate  (cytosol)
   Genes: ERR2221199.contigs.RAST.CDS.2485 or ERR2221199.contigs.RAST.CDS.611

11. L-aspartate oxidase, EC 1.4.3.16
   L-aspartate + O2 => Hydrogen peroxide + H+ + Iminoaspartate  (cytosol)
   Genes: ERR2221199.contigs.RAST.CDS.778

12. NAD Kinase, EC 2.7.1.23
   ATP + NAD+ => ADP + H+ + NADP+  (cytosol)
   Genes: ERR2221199.contigs.RAST.CDS.1202

13. NAD kinase (dTTP), EC 2.7.1.23
   dTTP + NAD+ => dTDP + H+ + NADP+  (cytosol)
   Genes: ERR2221199.contigs.RAST.CDS.1202

14. Purine-Nucleoside Phosphorylase, EC 2.4.2.-, 2.4.2.1
   phosphate + N-Ribosylnicotinamide <=> H+ + Nicotinamide + alpha-D-Ribose 1-phosphate  (cytosol)
   Genes: ERR2221199.contigs.RAST.CDS.611 or ERR2221199.contigs.RAST.CDS.2485

15. nicotinamidase, EC 3.5.1.19
   H2O + Nicotinamide => Nicotinate + Ammonium  (cytosol)
   Genes: ERR2221199.contigs.RAST.CDS.2211

Subsystem: NAD metabolism